Chorismate biosynthesis in Plectonema cf. radiosum LEGE 06105

Class: Metabolic intermediate biosynthesis. Proteins placed by automatic annotation (unreviewed entries).

Sub-pathway: chorismate from D-erythrose 4-phosphate and phosphoenolpyruvate
Step 1 of 7: 3-deoxy-7-phosphoheptulonate synthase (EC 2.5.1.54). Genes: IQ247_25590 (A0A8J7FE96)
  D-erythrose 4-phosphate + phosphoenolpyruvate + H2O = 7-phospho-2-dehydro-3-deoxy-D-arabino-heptonate + phosphate [RHEA:14717]
Step 2 of 7: 3-dehydroquinate synthase (EC 4.2.3.4). Genes: aroB (IQ247_24860, A0A8J7FCD4)
  7-phospho-2-dehydro-3-deoxy-D-arabino-heptonate = 3-dehydroquinate + phosphate [RHEA:21968]
Step 3 of 7: 3-dehydroquinate dehydratase (EC 4.2.1.10). Genes: aroQ (IQ247_00815, A0A8J7EWZ0)
  3-dehydroquinate = 3-dehydroshikimate + H2O [RHEA:21096]
Step 4 of 7: shikimate dehydrogenase (NADP(+)) (EC 1.1.1.25). Genes: aroE (IQ247_24975, A0A8J7JWQ1)
  shikimate + NADP(+) = 3-dehydroshikimate + NADPH + H(+) [RHEA:17737]
Step 5 of 7: shikimate kinase (EC 2.7.1.71). Genes: aroK (IQ247_12320, A0A8J7K1W3)
  shikimate + ATP = 3-phosphoshikimate + ADP + H(+) [RHEA:13121]
Step 6 of 7: 3-phosphoshikimate 1-carboxyvinyltransferase (EC 2.5.1.19). Genes: aroA (IQ247_02720, A0A8J7F110)
  3-phosphoshikimate + phosphoenolpyruvate = 5-O-(1-carboxyvinyl)-3-phosphoshikimate + phosphate [RHEA:21256]
Step 7 of 7: chorismate synthase (EC 4.2.3.5). Genes: aroC (IQ247_30755, A0A8J7K5C1)
  5-O-(1-carboxyvinyl)-3-phosphoshikimate = chorismate + phosphate [RHEA:21020]
